MapMan bin: Carbohydrate metabolism > sucrose metabolism > regulation of sucrose/starch partitioning
Species: Daucus carota
Database: MapMan bin assignment (PLAZA 5.0)
Identifier: 3.1.5
Parent bin: Carbohydrate metabolism > sucrose metabolism
Child terms with annotated genes: Carbohydrate metabolism > sucrose metabolism > regulation of sucrose/starch partitioning > bifunctional 6-phosphofructo-2-kinase and fructose-2,6-bisphosphatase (1)

Carbohydrate metabolism > sucrose metabolism > regulation of sucrose/starch partitioning > bifunctional 6-phosphofructo-2-kinase and fructose-2,6-bisphosphatase (1):
- DCAR_007359
